FAD biosynthesis in Edaphobacter modestus

Class: Cofactor biosynthesis. Proteins placed by automatic annotation (unreviewed entries).

Sub-pathway: FAD from FMN
Step 1 of 1: FAD synthase (EC 2.7.7.2); riboflavin kinase (EC 2.7.1.26). Genes: BDD14_4267 (A0A4Q7YZQ8)
  FMN + ATP + H(+) = FAD + diphosphate [RHEA:17237]
  riboflavin + ATP = FMN + ADP + H(+) [RHEA:14357]
